Organism: Pseudobdellovibrio exovorus JSS, genome GCF_000348725.1 (Bdellovibrionota); 7 of 8 orthologous groups of one pathway present.

- PlsC, 1-acyl-sn-glycerol-3-phosphate acyltransferase (COG0204; EC 2.3.1.51): A11Q_RS05480 (WP_015469799.1, 244 aa), A11Q_RS09105 (WP_015470516.1, 256 aa), A11Q_RS09285 (WP_015470552.1, 266 aa), A11Q_RS10955 (WP_015470882.1, 288 aa), A11Q_RS13340 (WP_015469283.1, 228 aa)
- CdsA, CDP-diglyceride synthetase (COG0575; EC 2.7.7.41): A11Q_RS00645 (WP_015468841.1, 270 aa)
- Cls, Phosphatidylserine/phosphatidylglycerophosphate/cardiolipin synthase (COG1502; EC 2.7.8.8): A11Q_RS01700 (WP_083860463.1, 415 aa), A11Q_RS01770 (WP_015469065.1, 443 aa), A11Q_RS02570 (WP_015469225.1, 410 aa), A11Q_RS05105 (WP_041575092.1, 486 aa), A11Q_RS05780 (WP_148284945.1, 579 aa)
- Psd, Phosphatidylserine decarboxylase (COG0688; EC 4.1.1.65): A11Q_RS05520 (WP_015469807.1, 274 aa)
- PgsA, Phosphatidylglycerophosphate synthase (COG0558; EC 2.7.8.5): A11Q_RS06940 (WP_015470087.1, 180 aa)
- PgpA, Phosphatidylglycerophosphatase A (COG1267; EC 3.1.3.27): A11Q_RS02765 (WP_015469264.1, 164 aa)
- PgpB, Membrane-associated phospholipid phosphatase (COG0671; EC 3.1.3.27): A11Q_RS11725 (WP_015471037.1, 190 aa), A11Q_RS13500 (WP_015469951.1, 223 aa), A11Q_RS13565 (WP_015470369.1, 239 aa)
Not found in this genome: PlsB (COG2937)

Pathway or system: Phospholipid biosynthesis.
